RNA processing > pre-mRNA splicing > U1/U2/U4/U5-associated Sm accessory ribonucleoprotein complex > component Sm-G
Sorghum bicolor, MapMan bin assignment (PLAZA 5.0)

Identifier: 16.2.2.7
Parent bin: RNA processing > pre-mRNA splicing > U1/U2/U4/U5-associated Sm accessory ribonucleoprotein complex

Genes assigned to this bin (2):
- LOC8080416 (probable small nuclear ribonucleoprotein G)
- LOC8060670 (probable small nuclear ribonucleoprotein G)
